Organism: Frigidibacter albus. Proteins placed by automatic annotation (unreviewed entries).

Member: D-alanine--D-alanine ligase (EC 6.3.2.4). Genes: ddl (GS660_07700, A0A6L8VGY2)
  2 D-alanine + ATP = D-alanyl-D-alanine + ADP + phosphate + H(+) [RHEA:11224]
Member: UDP-N-acetylmuramate dehydrogenase (EC 1.3.1.98). Genes: murB (GS660_07695, A0A6L8VIG4)
  UDP-N-acetyl-alpha-D-muramate + NADP(+) = UDP-N-acetyl-3-O-(1-carboxyvinyl)-alpha-D-glucosamine + NADPH + H(+) [RHEA:12248]
Member: glutamate racemase (EC 5.1.1.3). Genes: murI (GS660_16435, A0A6L8VKU3)
  L-glutamate = D-glutamate [RHEA:12813]
Member: UDP-N-acetylmuramoyl-L-alanine--D-glutamate ligase (EC 6.3.2.9). Genes: murD (GS660_11905, A0A6L8VHK5)
  UDP-N-acetyl-alpha-D-muramoyl-L-alanine + D-glutamate + ATP = UDP-N-acetyl-alpha-D-muramoyl-L-alanyl-D-glutamate + ADP + phosphate + H(+) [RHEA:16429]
Member: UDP-N-acetylglucosamine 1-carboxyvinyltransferase (EC 2.5.1.7). Genes: murA (GS660_18910, A0A6L8VLB9)
  phosphoenolpyruvate + UDP-N-acetyl-alpha-D-glucosamine = UDP-N-acetyl-3-O-(1-carboxyvinyl)-alpha-D-glucosamine + phosphate [RHEA:18681]
Member: UDP-N-acetylmuramate--L-alanine ligase (EC 6.3.2.8). Genes: murC (GS660_07685, A0A6L8VF47)
  UDP-N-acetyl-alpha-D-muramate + L-alanine + ATP = UDP-N-acetyl-alpha-D-muramoyl-L-alanine + ADP + phosphate + H(+) [RHEA:23372]
Member: UDP-N-acetylmuramoyl-L-alanyl-D-glutamate--2,6-diaminopimelate ligase (EC 6.3.2.13). Genes: murE (GS660_11885, A0A6L8VJ21)
  UDP-N-acetyl-alpha-D-muramoyl-L-alanyl-D-glutamate + meso-2,6-diaminopimelate + ATP = UDP-N-acetyl-alpha-D-muramoyl-L-alanyl-gamma-D-glutamyl-meso-2,6-diaminopimelate + ADP + phosphate + H(+) [RHEA:23676]
Member: peptidoglycan glycosyltransferase (EC 2.4.99.28). Genes: GS660_02185 (A0A6L8VC77), pbpC (GS660_01670, A0A6L8VDW1), GS660_02595 (A0A6L8VE59), rodA (GS660_05835, A0A6L8VGB9), mtgA (GS660_11060, A0A6L8VIP0)
  [GlcNAc-(1->4)-Mur2Ac(oyl-L-Ala-gamma-D-Glu-L-Lys-D-Ala-D-Ala)](n)-di-trans,octa-cis-undecaprenyl diphosphate + beta-D-GlcNAc-(1->4)-Mur2Ac(oyl-L-Ala-gamma-D-Glu-L-Lys-D-Ala-D-Ala)-di-trans,octa-cis-undecaprenyl diphosphate = [GlcNAc-(1->4)-Mur2Ac(oyl-L-Ala-gamma-D-Glu-L-Lys-D-Ala-D-Ala)](n+1)-di-trans,octa-cis-undecaprenyl diphosphate + di-trans,octa-cis-undecaprenyl diphosphate + H(+) [RHEA:23708]
Member: UDP-N-acetylmuramoyl-tripeptide--D-alanyl-D-alanine ligase (EC 6.3.2.10). Genes: murF (GS660_11890, A0A6L8VJM8)
  D-alanyl-D-alanine + UDP-N-acetyl-alpha-D-muramoyl-L-alanyl-gamma-D-glutamyl-meso-2,6-diaminopimelate + ATP = UDP-N-acetyl-alpha-D-muramoyl-L-alanyl-gamma-D-glutamyl-meso-2,6-diaminopimeloyl-D-alanyl-D-alanine + ADP + phosphate + H(+) [RHEA:28374]
Member: phospho-N-acetylmuramoyl-pentapeptide-transferase (EC 2.7.8.13). Genes: mraY (GS660_11895, A0A6L8VHV8)
  UDP-N-acetyl-alpha-D-muramoyl-L-alanyl-gamma-D-glutamyl-meso-2,6-diaminopimeloyl-D-alanyl-D-alanine + di-trans,octa-cis-undecaprenyl phosphate = di-trans,octa-cis-undecaprenyl diphospho-N-acetyl-alpha-D-muramoyl-L-alanyl-D-glutamyl-meso-2,6-diaminopimeloyl-D-alanyl-D-alanine + UMP [RHEA:28386]
Member: undecaprenyldiphospho-muramoylpentapeptide beta-N-acetylglucosaminyltransferase (EC 2.4.1.227). Genes: murG (GS660_07680, A0A6L8VF46)
  di-trans,octa-cis-undecaprenyl diphospho-N-acetyl-alpha-D-muramoyl-L-alanyl-D-glutamyl-meso-2,6-diaminopimeloyl-D-alanyl-D-alanine + UDP-N-acetyl-alpha-D-glucosamine = di-trans,octa-cis-undecaprenyl diphospho-[N-acetyl-alpha-D-glucosaminyl-(1->4)]-N-acetyl-alpha-D-muramoyl-L-alanyl-D-glutamyl-meso-2,6-diaminopimeloyl-D-alanyl-D-alanine + UDP + H(+) [RHEA:31227]
Other members. Genes: GS660_03005 (A0A6L8VCM2), GS660_08575 (A0A6L8VFW3), murJ (GS660_06135, A0A6L8VG38), GS660_10805 (A0A6L8VIK5), GS660_10795 (A0A6L8VJS8), GS660_15610 (A0A6L8VJZ5), GS660_18090 (A0A6L8VKV3), GS660_13075 (A0A6L8VLI7), GS660_16245 (A0A6L8VLN4), GS660_16965 (A0A6L8VLZ3)

Pathway: peptidoglycan biosynthesis (cell wall biogenesis) in Frigidibacter albus.
